A KEGG organism pathway
Organism: Weissella confusa (Prokaryotes > Bacteria > Bacilli > Weissella)
Genes are placed on KEGG's reference pathway by orthology. The organism may not use every step.

[Reaction sequence 1]
Step 1: Tetrahydrofolate <=> 5,10-Methylenetetrahydrofolate. 5,10-Methylenetetrahydrofolate + Glycine + H2O <=> Tetrahydrofolate + L-Serine (R00945, EC 2.1.2.1). Catalysed by glycine hydroxymethyltransferase: glyA (C6P13_01185).
Step 2: 5,10-Methylenetetrahydrofolate <=> 5,10-Methenyltetrahydrofolate. 5,10-Methylenetetrahydrofolate + NADP+ <=> 5,10-Methenyltetrahydrofolate + NADPH (R01220, EC 1.5.1.5). Catalysed by methylenetetrahydrofolate dehydrogenase (NADP+) / methenyltetrahydrofolate cyclohydrolase: C6P13_02765.
Step 3: 5,10-Methenyltetrahydrofolate <=> 10-Formyltetrahydrofolate. 5,10-Methenyltetrahydrofolate + H2O <=> 10-Formyltetrahydrofolate + H+ (R01655, EC 3.5.4.9). Catalysed by methylenetetrahydrofolate dehydrogenase (NADP+) / methenyltetrahydrofolate cyclohydrolase: C6P13_02765.
Step 4: 10-Formyltetrahydrofolate <=> Tetrahydrofolate. Tetrahydrofolate + Formate + ATP <=> ADP + Orthophosphate + 10-Formyltetrahydrofolate (R00943, EC 6.3.4.3). Catalysed by formate--tetrahydrofolate ligase: C6P13_03205.

[Further reactions]
- L-Methionine => S-Adenosyl-L-methionine. Orthophosphate + Diphosphate + S-Adenosyl-L-methionine <=> ATP + L-Methionine + H2O (R00177, EC 2.5.1.6). Catalysed by S-adenosylmethionine synthetase: C6P13_09605.
- 5,10-Methylenetetrahydrofolate <=> Dihydrofolate. dUMP + 5,10-Methylenetetrahydrofolate <=> Dihydrofolate + dTMP (R02101, EC 2.1.1.45). Catalysed by thymidylate synthase: C6P13_10190.
- Dihydrofolate <=> Tetrahydrofolate. Tetrahydrofolate + NAD+ <=> Dihydrofolate + NADH + H+ (R00936, EC 1.5.1.3). Catalysed by dihydrofolate reductase: C6P13_06475.
- Dihydrofolate <=> Tetrahydrofolate. Tetrahydrofolate + NADP+ <=> Dihydrofolate + NADPH + H+ (R00939, EC 1.5.1.3). Catalysed by dihydrofolate reductase: C6P13_06475.
- Folinic acid => 5,10-Methenyltetrahydrofolate. ATP + Folinic acid + H+ <=> ADP + Orthophosphate + 5,10-Methenyltetrahydrofolate (R02301, EC 6.3.3.2). Catalysed by 5-formyltetrahydrofolate cyclo-ligase: C6P13_02190.
- 5,10-Methenyltetrahydrofolate => Tetrahydrofolate. 5'-Phosphoribosylglycinamide + 5,10-Methenyltetrahydrofolate + H2O <=> 5'-Phosphoribosyl-N-formylglycinamide + Tetrahydrofolate (R04326, EC 2.1.2.2). Catalysed by phosphoribosylglycinamide formyltransferase 1: C6P13_03190.
- 10-Formyltetrahydrofolate <=> Tetrahydrofolate. 10-Formyltetrahydrofolate + 5'-Phosphoribosylglycinamide <=> Tetrahydrofolate + 5'-Phosphoribosyl-N-formylglycinamide (R04325, EC 2.1.2.2). Catalysed by phosphoribosylglycinamide formyltransferase 1: C6P13_03190.
- 10-Formyltetrahydrofolate <=> Tetrahydrofolate. 10-Formyltetrahydrofolate + 1-(5'-Phosphoribosyl)-5-amino-4-imidazolecarboxamide <=> Tetrahydrofolate + 1-(5'-Phosphoribosyl)-5-formamido-4-imidazolecarboxamide (R04560, EC 2.1.2.3). Catalysed by phosphoribosylaminoimidazolecarboxamide formyltransferase / IMP cyclohydrolase: purH (C6P13_03195).
- Folate => Tetrahydrofolate. Tetrahydrofolate + 2 NAD+ <=> Folate + 2 NADH + 2 H+ (R00937, EC 1.5.1.3). Catalysed by dihydrofolate reductase: C6P13_06475.
- Folate => Tetrahydrofolate. Tetrahydrofolate + 2 NADP+ <=> Folate + 2 NADPH + 2 H+ (R00940, EC 1.5.1.3). Catalysed by dihydrofolate reductase: C6P13_06475.
- Folate <=> Dihydrofolate. Dihydrofolate + NAD+ <=> Folate + NADH + H+ (R02235, EC 1.5.1.3). Catalysed by dihydrofolate reductase: C6P13_06475.
- Folate <=> Dihydrofolate. Dihydrofolate + NADP+ <=> Folate + NADPH + H+ (R02236, EC 1.5.1.3). Catalysed by dihydrofolate reductase: C6P13_06475.

[Compounds on the reference map, across all species]
ATP; S-Adenosyl-L-methionine; S-Adenosyl-L-homocysteine; Glycine; L-Serine; L-Methionine; L-Cysteine; Tetrahydrofolate; Choline; 5,10-Methylenetetrahydrofolate; L-Homocysteine; Adenosine; Sarcosine; 10-Formyltetrahydrofolate; dTMP; dUMP; Dihydrofolate; 5-Methyltetrahydrofolate; 5,10-Methenyltetrahydrofolate; Folate; Betaine aldehyde; 5-Formiminotetrahydrofolate; Betaine; N,N-Dimethylglycine; L-Cystathionine; Folinic acid

Name of this pathway: One carbon pool by folate - Weissella confusa
KEGG pathway wcf00670
Class: Metabolism > Metabolism of cofactors and vitamins

[Modules complete in this genome]
- C1-unit interconversion, prokaryotes (M00140)

[Related pathways]
- Glycine, serine and threonine metabolism; Cysteine and methionine metabolism; Folate biosynthesis
